Protein biosynthesis > organelle machinery > mitochondrial ribosome > large ribosomal subunit proteome > component mtRPL3
Vaccinium macrocarpon, MapMan bin assignment (PLAZA 5.0)

Identifier: 17.7.1.1.4
Parent bin: Protein biosynthesis > organelle machinery > mitochondrial ribosome > large ribosomal subunit proteome

Genes assigned to this bin (1):
- vmacro08012
